1307443.5 (emmamglass/PATHGENN): Glutathione metabolism
Organism: Fusobacterium hwasookii ChDC F206
3 reactions and 4 genes.
The model file names no subsystems; reactions are grouped by the subsystem or pathway that their identifiers have in BiGG, VMH, KEGG or MetaCyc, so a group may be only a fragment of its pathway.
Identifiers like fhw:RN87_03070 are KEGG genes, often of other species, which seem to stand in for this genome's matching genes.

1. Cytosol Aminopeptidase (rxn31689_c), EC 3.4.11.1, 3.4.11.2, 3.4.11.23
   R-S-Cysteinylglycine + H2O <=> R-S-Alanine + Glycine  (cytosol)
   Genes: fhw:RN87_03070 or fhw:RN87_09705 or fhw:RN87_00545

2. L-cysteinylglycine dipeptidase (rxn32991_c), EC 3.4.11.1, 3.4.11.2, 3.4.11.23
   Cys-Gly + H2O <=> Glycine + L-Cysteine  (cytosol)
   Genes: fhw:RN87_03070 or fhw:RN87_09705 or fhw:RN87_00545

3. Glutathione Reductase (Nadph) (rxn32133_c), EC 1.6.4.2, 1.8.1.7
   Oxidized glutathione + NADPH + H+ <=> NADP + 2 GSH  (cytosol)
   Genes: llm:llmg_2331